A KEGG organism pathway
Organism: Vibrio lentus (Prokaryotes > Bacteria > other Gammaproteobacteria > Vibrio)
Genes are placed on KEGG's reference pathway by orthology. The organism may not use every step.

Genes:
  ISX51_04715: beta-galactosidase [K01190; EC 3.2.1.23]
  ISX51_06235: beta-galactosidase [K01190; EC 3.2.1.23]
  ebgA (ISX51_04745): beta-galactosidase subunit alpha [K12111; EC 3.2.1.23]
  ISX51_04740: beta-galactosidase subunit beta [K12112]
  ISX51_04230: family 20 glycosylhydrolase [K12373; EC 3.2.1.52]
  ISX51_08030: carbohydate-binding domain-containing protein [K12373; EC 3.2.1.52]
  ISX51_10885: carbohydate-binding domain-containing protein [K12373; EC 3.2.1.52]
  ISX51_22660: beta-N-acetylhexosaminidase [K12373; EC 3.2.1.52]
  ISX51_23630: non-lysosomal glucosylceramidase [K17108; EC 3.2.1.45]

Name of this pathway: Other glycan degradation - Vibrio lentus
KEGG pathway vle00511
Class: Metabolism > Glycan biosynthesis and metabolism
